EMBL GEMs Roseomonas aerilata DSM 19363: Exchange and demand reactions
Organism: Roseomonas aerilata DSM 19363
190 reactions.

Boundary reactions, extracellular space, both ways: D-Glucose; H2O; H+; 2-Phosphoglycolate; D-Glycerate 2-phosphate; 3,4-Dihydroxy-trans-cinnamate; L-Leucine; 3'-AMP; 3'-cmp; 3'-GMP; 3 Hydroxyphenylacetic acid; 3-Oxoadipate; 3-Phospho-D-glycerate; 3'-UMP; 4-Hydroxybenzaldehyde; 4-Hydroxybenzoate; L-Alanine; 4-Hydroxy-L-threonine; Chloride; L-Arabinose; Acetaldehyde; Acetate; Cis-Aconitate; Phosphate; Adenosine; Ammonium; Adenine; Agmatine; 2-Oxoglutarate; L-Malate; D-Alanyl-D-alanine; D-Alanine; Glycine; L-Threonine; L-Arginine; Cys-Gly; Maltose; D Arabinose; Fe3+; L-Lysine; L-Aspartate; L-Phenylalanine; Arsenite; Arsenate; Potassium; L-Proline; Cellobiose; Methanol; Butanol; Butanesulfonate; Butanesulfonate; Butyrate (n-C4:0); Benzoate; Calcium; Choline sulfate; Citrate; Magnesium; Mn2+; Co2+; Zinc; Succinate; CO2; L-Carnitine; Crotonobetaine; Cu2+; Cyanate; O2; L-Glutamate; Cytidine; Diacetyl; Deoxyadenosine; Decanoate (n-C10:0); Deoxycytidine; 2-Dehydro-3-deoxy-D-gluconate; Deoxyribose; Deoxyuridine; 1-deoxy-D-xylulose; D-Galacturonate; Ethanolamine; Ethanesulfonate; Ethanesulfonate; Ethanol; H2; Fe2+; Enterochelin; Ferulate; Formamide; Fumarate; Sn-Glycero-3-phosphocholine; Sn-Glycero-3-phospho-1-inositol; Glycerophosphoserine; D-Galactonate; D Galactarate; D-Galactarate; Reduced glutathione; D-Gluconate; D-Glucuronate; Glycerol 3-phosphate; Glycine betaine; Glycerol 2-phosphate; Glycerol; 4-Amino-4-deoxy-L-arabinose modified core oligosaccharide lipid A (G. metallireducens, variant 2); Guanine; L-gulonate; Hydrogen sulfide; 3-hydroxycinnamic acid; Hexanesulfonate; L-Histidine; 4-Hydroxyphenylacetate; 3-(3-hydroxy-phenyl)propionate; Hypoxanthine; Taurine; Isobutyrate; Isocitrate; Indole 3 acetaldehyde; L-Isoleucine; Myo-Inositol; Isethionic acid; Isethionate; KDO(2)-lipid IV(A); L-Lactate; D-Malate; Maltoheptaose; Two linked disacharide pentapeptide murein units (uncrosslinked, middle of chain); Two disacharide linked murein units, pentapeptide crosslinked tetrapeptide (A2pm->D-ala) (middle of chain); Two disacharide linked murein units, pentapeptide corsslinked tripeptide (A2pm->A2pm) (middle of chain); Three linked disacharide pentapeptide murein units (uncrosslinked, middle of chain); Three disacharide linked murein units (pentapeptide crosslinked tetrapeptide (A2pm->D-ala) tetrapeptide corsslinked tetrapeptide (A2pm->D-ala)) (middle of chain); Two disacharide linked murein units, tetrapeptide corsslinked tetrapeptide (A2pm->D-ala) (middle of chain); Three disacharide linked murein units (tetrapeptide crosslinked tetrapeptide (A2pm->D-ala) & tetrapeptide corsslinked tetrapeptide (A2pm->D-ala)) (middle of chain); Two linked disacharide pentapeptide and tetrapeptide murein units (uncrosslinked, middle of chain); Two linked disacharide tetrapeptide murein units (uncrosslinked, middle of chain); Two linked disacharide tetrapeptide and tripeptide murein units (uncrosslinked, middle of chain); Two linked disacharide pentapeptide and tripeptide murein units (uncrosslinked, middle of chain); Melibiose; L-Methionine; Molybdate; Undecaprenyl-diphospho-N-acetylmuramoyl-(N-acetylglucosamine)-L-ala-D-glu-meso-2,6-diaminopimeloyl-D-ala-D-ala; Undecaprenyl diphosphate; Methanesulfonate; NMN; Nitrite; N Ribosylnicotinamide C11H15N2O5; Nitrate; Uridine; Oxaloacetate; Octanoate (n-C8:0); Orotate; Phenylacetic acid; Phthiocerol dimycocerosate A (Mtb).
Boundary reactions, extracellular space, both ways: Propionate (n-C3:0); 1-Propanol; Phenylpropanoate; L-Prolinylglycine; Putrescine; Pyruvate; Sulfate; L-Valine; Raffinose; Spermidine; Urea; D-Ribose; Salmochelin-S4-Fe-III; Salmochelin-S4; D-Sorbitol; Shikimate; Sulfite; Sulfur; Sulfoacetate; Sulfoacetate; D-tartrate; L-tartrate; Tetrathionate; Thymidine; Toluene; Trehalose; Thiosulfate; Uracil; Xanthine; Xanthosine; Xylan (12 backbone units, 3 glcur side chain); Xylan (4 backbone units, 1 glcur side chain); Xylan (8 backbone units, 2 glcur side chain); D-Xylose.
Boundary reactions, cytosol, leaves the system: 4-Hydroxy-benzyl alcohol; 5'-deoxyribose; Bis-molybdopterin guanine dinucleotide; Heme O; Lipoate (protein bound); Siroheme.